Lipoic acid metabolism - Spiroplasma citri
KEGG pathway sck00785
Organism: Spiroplasma citri (Prokaryotes > Bacteria > Mycoplasmatota > Spiroplasma)
Derived from the reference map by orthology, which does not show that the pathway is active here.
Class: Metabolism > Metabolism of cofactors and vitamins

## Pyruvate oxidation, pyruvate => acetyl-CoA (module M00307, complete in this genome)
1. Pyruvate + Thiamin diphosphate => 2-(alpha-Hydroxyethyl)thiamine diphosphate. Pyruvate + Thiamin diphosphate <=> 2-(alpha-Hydroxyethyl)thiamine diphosphate + CO2 (R00014, EC 1.2.4.1). Catalysed by pyruvate dehydrogenase E1 component subunit alpha: pdhA (SCITRI_00409); pyruvate dehydrogenase E1 component subunit beta: pdhB (SCITRI_00410).
2. 2-(alpha-Hydroxyethyl)thiamine diphosphate + Enzyme N6-(lipoyl)lysine <=> [Dihydrolipoyllysine-residue acetyltransferase] S-acetyldihydrolipoyllysine + Thiamin diphosphate (R03270, EC 1.2.4.1). Catalysed by pyruvate dehydrogenase E1 component subunit alpha: pdhA; pyruvate dehydrogenase E1 component subunit beta: pdhB.
3. [Dihydrolipoyllysine-residue acetyltransferase] S-acetyldihydrolipoyllysine => Acetyl-CoA + Enzyme N6-(dihydrolipoyl)lysine. Acetyl-CoA + Enzyme N6-(dihydrolipoyl)lysine <=> CoA + [Dihydrolipoyllysine-residue acetyltransferase] S-acetyldihydrolipoyllysine (R02569, EC 2.3.1.12). Catalysed by pyruvate dehydrogenase E2 component (dihydrolipoyllysine-residue acetyltransferase): pdhC (SCITRI_00411).
- Alternative to steps 1-3: Pyruvate => Acetyl-CoA. Pyruvate + CoA + NAD+ <=> Acetyl-CoA + CO2 + NADH + H+ (R00209, EC 1.2.1.104). Catalysed by pyruvate dehydrogenase E1 component subunit alpha: pdhA; pyruvate dehydrogenase E1 component subunit beta: pdhB; dihydrolipoyl dehydrogenase: lpdA (SCITRI_00412); pyruvate dehydrogenase E2 component (dihydrolipoyllysine-residue acetyltransferase): pdhC.
4. Enzyme N6-(dihydrolipoyl)lysine <=> Enzyme N6-(lipoyl)lysine. Enzyme N6-(dihydrolipoyl)lysine + NAD+ <=> Enzyme N6-(lipoyl)lysine + NADH + H+ (R07618, EC 1.8.1.4). Catalysed by dihydrolipoyl dehydrogenase: lpdA.

## Further reactions
- Dihydrolipoylprotein <=> Lipoylprotein. Dihydrolipoylprotein + NAD+ <=> Lipoylprotein + NADH + H+ (R03815, EC 1.8.1.4). Catalysed by dihydrolipoyl dehydrogenase: lpdA.
- (R)-Lipoate => Lipoyl-AMP. ATP + (R)-Lipoate <=> Diphosphate + Lipoyl-AMP (R07770, EC 6.3.1.20). Catalysed by lipoate---protein ligase: lplA (SCITRI_00408).
- Octanoic acid => [Lipoyl-carrier protein E2]-N6-octanoyl-L-lysine. ATP + Octanoic acid + Lipoyl-carrier protein E2 <=> [Lipoyl-carrier protein E2]-N6-octanoyl-L-lysine + AMP + Diphosphate (R12429, EC 6.3.1.20). Catalysed by lipoate---protein ligase: lplA.
- (R)-Lipoate => Lipoylprotein. ATP + (R)-Lipoate + Glycine cleavage system H <=> Lipoylprotein + AMP + Diphosphate (R12433, EC 6.3.1.20). Catalysed by lipoate---protein ligase: lplA.
- Dihydrolipoate => Dihydrolipoyl-AMP. ATP + Dihydrolipoate <=> Dihydrolipoyl-AMP + Diphosphate (R12434). Catalysed by lipoate---protein ligase: lplA.
- (R)-Lipoate => Enzyme N6-(lipoyl)lysine. ATP + (R)-Lipoate + Lipoyl-carrier protein E2 <=> Enzyme N6-(lipoyl)lysine + AMP + Diphosphate (R12449, EC 6.3.1.20). Catalysed by lipoate---protein ligase: lplA.

## Modules complete in this genome
- Pyruvate oxidation, pyruvate => acetyl-CoA (M00307)
